Cell cycle organisation > organelle division > plastid division > peptidoglycan system > UDP-N-acetylmuramic acid formation
Aquilegia oxysepala, MapMan bin assignment (PLAZA 5.0)

Identifier: 13.6.1.8.1
Parent bin: Cell cycle organisation > organelle division > plastid division > peptidoglycan system
Child terms with annotated genes: Cell cycle organisation > organelle division > plastid division > peptidoglycan system > UDP-N-acetylmuramic acid formation > enzyme MurA (1); Cell cycle organisation > organelle division > plastid division > peptidoglycan system > UDP-N-acetylmuramic acid formation > enzyme MurB (1)

Cell cycle organisation > organelle division > plastid division > peptidoglycan system > UDP-N-acetylmuramic acid formation > enzyme MurA (1):
Aqoxy4G00368

Cell cycle organisation > organelle division > plastid division > peptidoglycan system > UDP-N-acetylmuramic acid formation > enzyme MurB (1):
Aqoxy3G00272
